A KEGG organism pathway
Organism: Capnocytophaga stomatis (Prokaryotes > Bacteria > Bacteroidota > Capnocytophaga)
Projected from a reference pathway through KEGG orthologs, so not all of it need apply to this organism.

## Reactions
- Nicotinate D-ribonucleotide <=> Deamino-NAD+. ATP + Nicotinate D-ribonucleotide <=> Diphosphate + Deamino-NAD+ (R03005, EC 2.7.7.18). Catalysed by nicotinate-nucleotide adenylyltransferase: CGC58_01470.
- Deamino-NAD+ => NAD+. ATP + Deamino-NAD+ + Ammonia <=> AMP + Diphosphate + NAD+ (R00189, EC 6.3.1.5). Catalysed by NAD+ synthase: nadE (CGC58_07215).
- Succinate semialdehyde => Succinate. Succinate semialdehyde + NAD+ + H2O <=> Succinate + NADH + H+ (R00713, EC 1.2.1.16). Catalysed by succinate-semialdehyde dehydrogenase / glutarate-semialdehyde dehydrogenase: CGC58_08645.
- Succinate semialdehyde => Succinate. Succinate semialdehyde + NADP+ + H2O <=> Succinate + NADPH + H+ (R00714, EC 1.2.1.16, 1.2.1.79). Catalysed by succinate-semialdehyde dehydrogenase / glutarate-semialdehyde dehydrogenase: CGC58_08645.
- Nicotinate D-ribonucleotide <=> Nicotinate. Nicotinate D-ribonucleotide + Diphosphate + ADP + Orthophosphate <=> Nicotinate + 5-Phospho-alpha-D-ribose 1-diphosphate + ATP + H2O + H+ (R01724, EC 6.3.4.21). Catalysed by nicotinate phosphoribosyltransferase: pncB (CGC58_10350).
- Nicotinate D-ribonucleotide => Nicotinate D-ribonucleoside. Nicotinate D-ribonucleotide + H2O <=> Nicotinate D-ribonucleoside + Orthophosphate (R03346, EC 3.1.3.5). Catalysed by 5'-nucleotidase: CGC58_10260; 5'/3'-nucleotidase: CGC58_10510.
- Nicotinate D-ribonucleoside <=> Nicotinate. Nicotinate D-ribonucleoside + Orthophosphate <=> Nicotinate + alpha-D-Ribose 1-phosphate + H+ (R02295, EC 2.4.2.1). Catalysed by purine-nucleoside phosphorylase: CGC58_02180.
- Nicotinamide => Nicotinate. Nicotinamide + H2O <=> Nicotinate + Ammonia (R01268, EC 3.5.1.19). Catalysed by nicotinamidase/pyrazinamidase: CGC58_09440.
- Nicotinamide D-ribonucleotide <=> NAD+. ATP + Nicotinamide D-ribonucleotide <=> Diphosphate + NAD+ (R00137, EC 2.7.7.18). Catalysed by nicotinate-nucleotide adenylyltransferase: CGC58_01470.
- NAD+ => NADP+. ATP + NAD+ <=> ADP + NADP+ (R00104, EC 2.7.1.23). Catalysed by NAD+ kinase: CGC58_07200.
- NAD+ => Nicotinamide. NAD+ + Histone N6-acetyl-L-lysine + H2O <=> Nicotinamide + Histone-L-lysine + O-Acetyl-ADP-ribose + H+ (R10633, EC 2.3.1.286). Catalysed by NAD-dependent protein deacetylase/lipoamidase: CGC58_00495.
- NAD+ => Nicotinamide. NAD+ + Protein N6-acetyl-L-lysine + H2O <=> Nicotinamide + Protein lysine + O-Acetyl-ADP-ribose + H+ (R10634, EC 2.3.1.286). Catalysed by NAD-dependent protein deacetylase/lipoamidase: CGC58_00495.
- Nicotinamide D-ribonucleotide => Nicotinamide-beta-riboside. Nicotinamide D-ribonucleotide + H2O <=> Nicotinamide-beta-riboside + Orthophosphate (R02323, EC 3.1.3.5). Catalysed by 5'-nucleotidase: CGC58_10260; 5'/3'-nucleotidase: CGC58_10510.
- Nicotinamide-beta-riboside <=> Nicotinamide. Nicotinamide-beta-riboside + Orthophosphate <=> Nicotinamide + alpha-D-Ribose 1-phosphate (R02294, EC 2.4.2.1). Catalysed by purine-nucleoside phosphorylase: CGC58_02180.

Name of this pathway: Nicotinate and nicotinamide metabolism - Capnocytophaga stomatis
KEGG pathway csto00760
Class: Metabolism > Metabolism of cofactors and vitamins
